allantoin degradation to ureidoglycolate II (ammonia producing)

Organism: Solanum lycopersicum
Source: LycoCyc Gramene table (computationally predicted pathway/genome database)

Steps:
1. (S)-(+)-allantoin [out] + H+ [out] => (S)-(+)-allantoin [in] + H+ [in] (TRANS-RXN0-444; location: inner membrane (sensu Gram-negative Bacteria))
   no enzyme is linked to this step in the database
2. (S)-(+)-allantoin + H2O => H+ + allantoate (EC 3.5.2.5; ALLANTOINASE-RXN)
   enzyme: allantoinase, encoded by SGN-U595390, SGN-U582182
3. 2 H+ + allantoate + H2O => (S)-ureidoglycine + ammonium + CO2 (EC 3.5.3.9; ALLANTOATE-DEIMINASE-RXN)
   enzyme: allantoate amidohydrolase, encoded by SGN-U562908, SGN-U562909
4. (S)-ureidoglycine + H2O => (S)-ureidoglycolate + ammonium (EC 3.5.3.26; URUR-RXN)
   no enzyme is linked to this step in the database

Genes (4): SGN-U595390, SGN-U582182, SGN-U562908, SGN-U562909

Identifier: PWY-5698
Pathway class: Allantoin Degradation
Evidence in the reference record: experimental

Summary (from the reference record of this pathway):
Many organisms that degrade (S)-(+)-allantoin do so with the concomitant production of ammonia. There are two steps in which ammonia can form during allantoin degradation, and the first of them is the conversion of allantoate to (S)-ureidoglycolate by the enzyme allantoate amidohydrolase, which occurs via the intermediate a (-)-ureidoglycine. Other organisms can perform this conversion in a single step with production of urea (see allantoin degradation to ureidoglycolate I (urea producing)).
